Target: Ms4a4a
Organism: Mus musculus (translated from human by orthology)
Identifier: A0A087WRT7

Regulation collected from pathway and interaction resources:
Nrg1 acts on Ms4a4a [CellTalkDB, HuRI; PMID 32103204]
Binding partners, no direction known: Rprm [HuRI, IntAct; PMID 32296183]